Organism: Aureimonas phyllosphaerae. Proteins placed by automatic annotation (unreviewed entries).

Sub-pathway: L-homocysteine from S-adenosyl-L-homocysteine
Step 1 of 1: adenosylhomocysteinase (EC 3.13.2.1). Genes: ahcY (GGR05_003597, A0A7W6BSY8)
  S-adenosyl-L-homocysteine + H2O = L-homocysteine + adenosine [RHEA:21708]

Pathway: L-homocysteine biosynthesis (amino-acid biosynthesis) in Aureimonas phyllosphaerae.
